Glyoxylate and dicarboxylate metabolism in Nitrososphaera viennensis EN76
Subsystem of KBase model GCF_000698785.1, a genome-scale metabolic model of Nitrososphaera viennensis EN76. It holds 6 reactions and 4 genes.
The model file names no subsystems; reactions are grouped by the subsystem or pathway that their identifiers have in BiGG, VMH, KEGG or MetaCyc, so a group may be only a fragment of its pathway.

reaction | equation | compartment | EC | gene rule | PMID
rxn02168_c0: (3R)-3-Hydroxybutanoyl-CoA hydro-lyase | (R)-3-Hydroxybutanoyl-CoA <-> H2O + Crotonyl-CoA | cytosol | 4.2.1.55 | NVIE_RS04070 | -
rxn01280_c0: (R)-Glycerate:NAD+ oxidoreductase | NAD + Glycerate <-> NADH + H+ + Tartronate semialdehyde | cytosol | 1.1.1.60 | NVIE_RS05980 | -
rxn01281_c0: (R)-Glycerate:NADP+ oxidoreductase | NADP + Glycerate <-> NADPH + H+ + Tartronate semialdehyde | cytosol | 1.1.1.60 | NVIE_RS05980 | -
rxn01015_c0: hydroxypyruvate aldose-ketose-isomerase | Tartronate semialdehyde -> Hydroxypyruvate | cytosol | 5.3.1.22 | - | -
rxn00333_c0: Glycolate:oxygen 2-oxidoreductase | O2 + Glycolate -> H2O2 + Glyoxalate | cytosol | 1.1.3.15 | NVIE_RS01850 | -
rxn00691_c0: 10-Formyltetrahydrofolate amidohydrolase | H2O + 10-Formyltetrahydrofolate -> Formate + H+ + Tetrahydrofolate | cytosol | 3.5.1.10 | NVIE_RS04280 | -